Organism: Actinidia chinensis
Source: MapMan bin assignment (PLAZA 5.0)

Control (130):
Actinidia22669 Actinidia03321 Actinidia22659 Actinidia24051 Actinidia36436 Actinidia07270 Actinidia24238 Actinidia08266 Actinidia24239 Actinidia19983 Actinidia23652 Actinidia33252 Actinidia15358 Actinidia30811 Actinidia29481 Actinidia12472 Actinidia14687 Actinidia26634 Actinidia30079 Actinidia13285 Actinidia16462 Actinidia06050 Actinidia35872 Actinidia36476 Actinidia05777
Actinidia05684 Actinidia23765 Actinidia05322 Actinidia38082 Actinidia12639 Actinidia20566 Actinidia30508 Actinidia00753 Actinidia24153 Actinidia23631 Actinidia04956 Actinidia28937 Actinidia37120 Actinidia22480 Actinidia12024 Actinidia30843 Actinidia20390 Actinidia20014 Actinidia10173 Actinidia26786 Actinidia22517 Actinidia10369 Actinidia13621 Actinidia32674 Actinidia23974
Actinidia11793 Actinidia00042 Actinidia16179 Actinidia39963 Actinidia07406 Actinidia28741 Actinidia11410 Actinidia30668 Actinidia20629 Actinidia15821 Actinidia09350 Actinidia24526 Actinidia09461 Actinidia15223 Actinidia38894 Actinidia09430 Actinidia39287 Actinidia22691 Actinidia34786 Actinidia09090 Actinidia12179 Actinidia40249 Actinidia28390 Actinidia06715 Actinidia12960
Actinidia09204 Actinidia17967 Actinidia37917 Actinidia05325 Actinidia12281 Actinidia16502 Actinidia20388 Actinidia26456 Actinidia01788 Actinidia06343 Actinidia08978 Actinidia11817 Actinidia24840 Actinidia03687 Actinidia29003 Actinidia07191 Actinidia20808 Actinidia11987 Actinidia25598 Actinidia36055 Actinidia10194 Actinidia23945 Actinidia01079 Actinidia28831 Actinidia00361
Actinidia03420 Actinidia12037 Actinidia17118 Actinidia37872 Actinidia05994 Actinidia13319 Actinidia17045 Actinidia00420 Actinidia32012 Actinidia16519 Actinidia00450 Actinidia36500 Actinidia33036 Actinidia34357 Actinidia32055 Actinidia24472 Actinidia09133 Actinidia09674 Actinidia32726 Actinidia15008 Actinidia22431 Actinidia34389 Actinidia36466 Actinidia00848 Actinidia25764
Actinidia22768 Actinidia33108 Actinidia17085 Actinidia15416 Actinidia16980

DNA replication (99):
Actinidia00112, Actinidia00620, Actinidia00788, Actinidia01266, Actinidia01764, Actinidia02032, Actinidia02941, Actinidia03460, Actinidia03713, Actinidia04038, Actinidia04559, Actinidia04697, Actinidia04822, Actinidia04910, Actinidia06319, Actinidia06336, Actinidia06606, Actinidia06653, Actinidia07230, Actinidia07509, Actinidia07535, Actinidia08367, Actinidia08371, Actinidia08529, Actinidia08766,
Actinidia09115, Actinidia09471, Actinidia09628, Actinidia10039, Actinidia10756, Actinidia10757, Actinidia11230, Actinidia11698, Actinidia12045, Actinidia12591, Actinidia12889, Actinidia13483, Actinidia13881, Actinidia13884, Actinidia14040, Actinidia14753, Actinidia15224, Actinidia16130, Actinidia16720, Actinidia17246, Actinidia17316, Actinidia17731, Actinidia17850, Actinidia18150, Actinidia18458,
Actinidia19405, Actinidia20510, Actinidia20895, Actinidia21007, Actinidia22035, Actinidia22388, Actinidia22605, Actinidia23713, Actinidia23893, Actinidia24006, Actinidia24666, Actinidia25841, Actinidia25846, Actinidia27323, Actinidia27324, Actinidia27332, Actinidia29333, Actinidia29670, Actinidia29749, Actinidia29866, Actinidia30574, Actinidia31268, Actinidia31555, Actinidia31615, Actinidia31994,
Actinidia32773, Actinidia33261, Actinidia33293, Actinidia33632, Actinidia33802, Actinidia33880, Actinidia33951, Actinidia34442, Actinidia34451, Actinidia34492, Actinidia34728, Actinidia35152, Actinidia35194, Actinidia35375, Actinidia36894, Actinidia37193, Actinidia37362, Actinidia37640, Actinidia37818, Actinidia38563, Actinidia39083, Actinidia39377, Actinidia39675, Actinidia40305

Mitosis and meiosis (202):
Actinidia00013, Actinidia00016, Actinidia00150, Actinidia00204, Actinidia00221, Actinidia00665, Actinidia00705, Actinidia00966, Actinidia01266, Actinidia01447, Actinidia01477, Actinidia01661, Actinidia01700, Actinidia01701, Actinidia01793, Actinidia01988, Actinidia02146, Actinidia02284, Actinidia02613, Actinidia02938, Actinidia03526, Actinidia03601, Actinidia03618, Actinidia03695, Actinidia03891,
Actinidia04001, Actinidia04620, Actinidia04690, Actinidia04798, Actinidia04822, Actinidia05002, Actinidia05235, Actinidia05484, Actinidia05612, Actinidia05630, Actinidia05765, Actinidia06046, Actinidia06098, Actinidia06272, Actinidia06352, Actinidia06487, Actinidia06732, Actinidia06806, Actinidia06933, Actinidia07299, Actinidia08073, Actinidia08092, Actinidia08143, Actinidia08329, Actinidia08720,
Actinidia08840, Actinidia08983, Actinidia09377, Actinidia09418, Actinidia10321, Actinidia10322, Actinidia10811, Actinidia10812, Actinidia11095, Actinidia11253, Actinidia11455, Actinidia11457, Actinidia11558, Actinidia11663, Actinidia12247, Actinidia12274, Actinidia12310, Actinidia12584, Actinidia12604, Actinidia12702, Actinidia12854, Actinidia13191, Actinidia13388, Actinidia13593, Actinidia13626,
Actinidia13837, Actinidia13945, Actinidia14280, Actinidia14294, Actinidia14753, Actinidia14871, Actinidia15826, Actinidia15827, Actinidia16130, Actinidia16354, Actinidia16638, Actinidia17192, Actinidia17204, Actinidia17255, Actinidia17316, Actinidia18150, Actinidia18244, Actinidia18303, Actinidia18334, Actinidia18545, Actinidia18698, Actinidia18852, Actinidia19078, Actinidia19118, Actinidia20029,
Actinidia20228, Actinidia20299, Actinidia20430, Actinidia20679, Actinidia20692, Actinidia20964, Actinidia21335, Actinidia22299, Actinidia22465, Actinidia22879, Actinidia22894, Actinidia23072, Actinidia23100, Actinidia23101, Actinidia23342, Actinidia23343, Actinidia23561, Actinidia23983, Actinidia23986, Actinidia24288, Actinidia24887, Actinidia24983, Actinidia25080, Actinidia25556, Actinidia25873,
Actinidia26775, Actinidia27067, Actinidia27185, Actinidia27415, Actinidia27800, Actinidia28344, Actinidia28499, Actinidia28996, Actinidia29078, Actinidia29443, Actinidia29714, Actinidia29793, Actinidia30399, Actinidia30401, Actinidia30466, Actinidia30650, Actinidia30679, Actinidia30770, Actinidia30771, Actinidia30892, Actinidia30928, Actinidia31110, Actinidia31268, Actinidia31346, Actinidia31366,
Actinidia31498, Actinidia31890, Actinidia32326, Actinidia32511, Actinidia32616, Actinidia32773, Actinidia32860, Actinidia32867, Actinidia33215, Actinidia33369, Actinidia33395, Actinidia33396, Actinidia33418, Actinidia33446, Actinidia33576, Actinidia34104, Actinidia34112, Actinidia34298, Actinidia34365, Actinidia34511, Actinidia34682, Actinidia34705, Actinidia34750, Actinidia34797, Actinidia34963,
Actinidia35167, Actinidia35283, Actinidia35358, Actinidia35397, Actinidia35761, Actinidia36198, Actinidia36435, Actinidia36754, Actinidia36923, Actinidia37154, Actinidia37902, Actinidia37976, Actinidia38152, Actinidia38570, Actinidia38632, Actinidia38636, Actinidia38846, Actinidia38881, Actinidia38940, Actinidia39024, Actinidia39057, Actinidia39059, Actinidia39420, Actinidia39675, Actinidia39754,
Actinidia40241, Actinidia40278

Cytokinesis (139):
Actinidia12021, Actinidia25925, Actinidia08506, Actinidia25233, Actinidia26255, Actinidia02086, Actinidia14691, Actinidia10138, Actinidia17479, Actinidia31539, Actinidia12779, Actinidia18984, Actinidia03396, Actinidia39775, Actinidia10702, Actinidia25939, Actinidia01943, Actinidia35042, Actinidia16134, Actinidia34038, Actinidia20820, Actinidia19048, Actinidia40260, Actinidia22458, Actinidia38803,
Actinidia01786, Actinidia19691, Actinidia19621, Actinidia13840, Actinidia17589, Actinidia18922, Actinidia05838, Actinidia36250, Actinidia35428, Actinidia12684, Actinidia11095, Actinidia27179, Actinidia37585, Actinidia19845, Actinidia07364, Actinidia01921, Actinidia27368, Actinidia39114, Actinidia11355, Actinidia05693, Actinidia30426, Actinidia09497, Actinidia24089, Actinidia05596, Actinidia16461,
Actinidia09957, Actinidia07573, Actinidia27970, Actinidia35956, Actinidia04108, Actinidia28505, Actinidia03761, Actinidia40161, Actinidia13788, Actinidia16635, Actinidia20243, Actinidia28119, Actinidia06349, Actinidia40243, Actinidia18919, Actinidia16634, Actinidia04906, Actinidia15610, Actinidia23730, Actinidia13092, Actinidia28666, Actinidia18657, Actinidia33463, Actinidia24643, Actinidia20571,
Actinidia21879, Actinidia39446, Actinidia26057, Actinidia08439, Actinidia03411, Actinidia33470, Actinidia25045, Actinidia30856, Actinidia21759, Actinidia27181, Actinidia07470, Actinidia37570, Actinidia40208, Actinidia37281, Actinidia23448, Actinidia12526, Actinidia08825, Actinidia19043, Actinidia02551, Actinidia06850, Actinidia01215, Actinidia03811, Actinidia39618, Actinidia17512, Actinidia13460,
Actinidia21760, Actinidia29191, Actinidia40036, Actinidia31718, Actinidia10050, Actinidia39358, Actinidia04816, Actinidia30958, Actinidia28454, Actinidia05793, Actinidia29138, Actinidia05129, Actinidia32146, Actinidia35099, Actinidia00817, Actinidia07124, Actinidia05705, Actinidia39822, Actinidia35800, Actinidia35312, Actinidia36465, Actinidia14489, Actinidia01466, Actinidia16261, Actinidia05061,
Actinidia23498, Actinidia20630, Actinidia21650, Actinidia38438, Actinidia09491, Actinidia14869, Actinidia37119, Actinidia02973, Actinidia02067, Actinidia39699, Actinidia07797, Actinidia11398, Actinidia05692, Actinidia23641

Organellar DNA replication (37):
Actinidia01307, Actinidia01539, Actinidia01829, Actinidia03654, Actinidia06979, Actinidia08218, Actinidia09911, Actinidia12100, Actinidia13520, Actinidia13577, Actinidia15271, Actinidia19615, Actinidia19766, Actinidia21153, Actinidia21721, Actinidia21724, Actinidia23324, Actinidia24933, Actinidia25078, Actinidia25245, Actinidia27093, Actinidia29362, Actinidia29907, Actinidia30710, Actinidia31035,
Actinidia31186, Actinidia32105, Actinidia32106, Actinidia32112, Actinidia33712, Actinidia33986, Actinidia35330, Actinidia35437, Actinidia35539, Actinidia37110, Actinidia38138, Actinidia38452

Organelle division (60):
Actinidia00311, Actinidia00312, Actinidia00491, Actinidia00750, Actinidia02000, Actinidia02248, Actinidia02400, Actinidia02670, Actinidia03156, Actinidia04353, Actinidia04428, Actinidia04469, Actinidia06953, Actinidia07247, Actinidia07255, Actinidia07929, Actinidia08577, Actinidia08623, Actinidia09139, Actinidia09273, Actinidia09274, Actinidia10755, Actinidia11204, Actinidia11539, Actinidia12418,
Actinidia12723, Actinidia14142, Actinidia14567, Actinidia15304, Actinidia15518, Actinidia16368, Actinidia17068, Actinidia17252, Actinidia18798, Actinidia19520, Actinidia19927, Actinidia20194, Actinidia24214, Actinidia24226, Actinidia25377, Actinidia27915, Actinidia29797, Actinidia31259, Actinidia31273, Actinidia31839, Actinidia31956, Actinidia32516, Actinidia32924, Actinidia33237, Actinidia33440,
Actinidia34157, Actinidia34190, Actinidia34193, Actinidia35215, Actinidia35373, Actinidia36321, Actinidia37475, Actinidia37979, Actinidia39172, Actinidia40079

Germline development (29):
Actinidia03859, Actinidia03967, Actinidia05223, Actinidia05366, Actinidia06346, Actinidia08264, Actinidia10593, Actinidia10696, Actinidia10843, Actinidia13031, Actinidia13032, Actinidia16096, Actinidia17186, Actinidia17530, Actinidia18118, Actinidia20568, Actinidia20734, Actinidia22455, Actinidia23500, Actinidia28428, Actinidia30352, Actinidia31899, Actinidia36305, Actinidia36598, Actinidia36797,
Actinidia38090, Actinidia38765, Actinidia40158, Actinidia40297

MapMan bin: Cell cycle organisation
Identifier: 13
Child terms with annotated genes: Cell cycle organisation > cell cycle control (130); Cell cycle organisation > DNA replication (99); Cell cycle organisation > mitosis and meiosis (202); Cell cycle organisation > cytokinesis (139); Cell cycle organisation > organellar DNA replication (37); Cell cycle organisation > organelle division (60); Cell cycle organisation > germline development (29)
